Regulon: Kalax.0250s0017 targets (part 4 of 6)
Species: Kalanchoe marnieriana
Database: PlantRegMap
Method: promoter scan with the factor's binding motif, no further support

Genes with the motif in their promoter, continued:
Kalax.0247s0053, Kalax.0248s0007, Kalax.0248s0008, Kalax.0248s0010, Kalax.0248s0019, Kalax.0248s0023, Kalax.0248s0036, Kalax.0248s0037, Kalax.0248s0039, Kalax.0248s0044, Kalax.0248s0047, Kalax.0248s0048, Kalax.0248s0051, Kalax.0248s0052, Kalax.0248s0055, Kalax.0248s0056, Kalax.0248s0060, Kalax.0248s0064, Kalax.0248s0067, Kalax.0249s0003, Kalax.0249s0006, Kalax.0249s0009, Kalax.0249s0011, Kalax.0249s0016, Kalax.0249s0018,
Kalax.0249s0026, Kalax.0249s0028, Kalax.0249s0030, Kalax.0249s0031, Kalax.0249s0039, Kalax.0249s0040, Kalax.0250s0003, Kalax.0250s0008, Kalax.0250s0009, Kalax.0250s0010, Kalax.0250s0020, Kalax.0250s0021, Kalax.0250s0022, Kalax.0250s0033, Kalax.0250s0035, Kalax.0250s0039, Kalax.0250s0042, Kalax.0250s0043, Kalax.0250s0044, Kalax.0250s0049, Kalax.0250s0051, Kalax.0251s0012, Kalax.0251s0015, Kalax.0251s0022, Kalax.0251s0030,
Kalax.0251s0035, Kalax.0251s0036, Kalax.0252s0007, Kalax.0252s0010, Kalax.0252s0012, Kalax.0252s0013, Kalax.0252s0018, Kalax.0252s0020, Kalax.0252s0021, Kalax.0252s0022, Kalax.0252s0031, Kalax.0252s0036, Kalax.0252s0039, Kalax.0252s0041, Kalax.0252s0042, Kalax.0253s0017, Kalax.0253s0024, Kalax.0253s0026, Kalax.0253s0039, Kalax.0253s0043, Kalax.0253s0044, Kalax.0253s0047, Kalax.0253s0051, Kalax.0253s0052, Kalax.0253s0053,
Kalax.0253s0054, Kalax.0253s0060, Kalax.0254s0003, Kalax.0254s0009, Kalax.0254s0019, Kalax.0254s0027, Kalax.0254s0028, Kalax.0254s0029, Kalax.0254s0034, Kalax.0254s0036, Kalax.0254s0038, Kalax.0254s0046, Kalax.0255s0003, Kalax.0255s0004, Kalax.0255s0005, Kalax.0255s0013, Kalax.0255s0029, Kalax.0255s0030, Kalax.0255s0042, Kalax.0255s0044, Kalax.0255s0049, Kalax.0256s0001, Kalax.0256s0002, Kalax.0256s0003, Kalax.0256s0004,
Kalax.0256s0006, Kalax.0256s0009, Kalax.0256s0014, Kalax.0256s0023, Kalax.0256s0025, Kalax.0256s0027, Kalax.0256s0029, Kalax.0256s0030, Kalax.0256s0046, Kalax.0256s0048, Kalax.0256s0050, Kalax.0256s0051, Kalax.0256s0052, Kalax.0258s0002, Kalax.0258s0003, Kalax.0258s0011, Kalax.0258s0018, Kalax.0258s0019, Kalax.0258s0022, Kalax.0258s0029, Kalax.0258s0031, Kalax.0258s0033, Kalax.0258s0034, Kalax.0258s0035, Kalax.0258s0037,
Kalax.0258s0042, Kalax.0258s0043, Kalax.0258s0048, Kalax.0258s0049, Kalax.0258s0054, Kalax.0258s0055, Kalax.0258s0061, Kalax.0258s0065, Kalax.0258s0068, Kalax.0258s0074, Kalax.0258s0075, Kalax.0258s0077, Kalax.0258s0079, Kalax.0259s0003, Kalax.0259s0008, Kalax.0259s0013, Kalax.0259s0024, Kalax.0259s0027, Kalax.0259s0037, Kalax.0259s0044, Kalax.0260s0009, Kalax.0260s0021, Kalax.0260s0022, Kalax.0260s0037, Kalax.0261s0002,
Kalax.0261s0016, Kalax.0261s0018, Kalax.0261s0021, Kalax.0261s0023, Kalax.0261s0025, Kalax.0261s0031, Kalax.0261s0036, Kalax.0262s0001, Kalax.0262s0007, Kalax.0262s0009, Kalax.0262s0015, Kalax.0262s0018, Kalax.0262s0019, Kalax.0262s0020, Kalax.0262s0023, Kalax.0262s0030, Kalax.0262s0032, Kalax.0262s0033, Kalax.0262s0034, Kalax.0262s0035, Kalax.0262s0040, Kalax.0262s0051, Kalax.0262s0055, Kalax.0263s0001, Kalax.0263s0005,
Kalax.0263s0006, Kalax.0263s0007, Kalax.0263s0008, Kalax.0263s0009, Kalax.0263s0015, Kalax.0263s0017, Kalax.0263s0022, Kalax.0263s0028, Kalax.0263s0032, Kalax.0263s0033, Kalax.0263s0036, Kalax.0263s0045, Kalax.0263s0048, Kalax.0263s0054, Kalax.0263s0059, Kalax.0263s0063, Kalax.0263s0067, Kalax.0263s0069, Kalax.0263s0070, Kalax.0264s0023, Kalax.0264s0028, Kalax.0264s0033, Kalax.0265s0004, Kalax.0265s0005, Kalax.0265s0010,
Kalax.0265s0012, Kalax.0265s0016, Kalax.0265s0018, Kalax.0265s0034, Kalax.0265s0038, Kalax.0265s0043, Kalax.0265s0049, Kalax.0266s0001, Kalax.0266s0004, Kalax.0266s0029, Kalax.0266s0033, Kalax.0266s0042, Kalax.0266s0045, Kalax.0267s0007, Kalax.0267s0008, Kalax.0267s0012, Kalax.0267s0015, Kalax.0267s0022, Kalax.0267s0023, Kalax.0267s0024, Kalax.0267s0027, Kalax.0267s0028, Kalax.0267s0030, Kalax.0267s0032, Kalax.0267s0042,
Kalax.0267s0043, Kalax.0267s0044, Kalax.0267s0049, Kalax.0267s0050, Kalax.0267s0051, Kalax.0267s0058, Kalax.0267s0063, Kalax.0267s0065, Kalax.0268s0007, Kalax.0268s0012, Kalax.0268s0016, Kalax.0268s0018, Kalax.0268s0024, Kalax.0268s0028, Kalax.0268s0033, Kalax.0268s0037, Kalax.0268s0044, Kalax.0268s0046, Kalax.0268s0052, Kalax.0269s0004, Kalax.0269s0014, Kalax.0269s0031, Kalax.0269s0033, Kalax.0269s0043, Kalax.0269s0045,
Kalax.0269s0047, Kalax.0270s0017, Kalax.0270s0018, Kalax.0270s0026, Kalax.0270s0031, Kalax.0270s0032, Kalax.0270s0035, Kalax.0270s0046, Kalax.0270s0054, Kalax.0271s0005, Kalax.0271s0012, Kalax.0271s0017, Kalax.0271s0024, Kalax.0271s0032, Kalax.0271s0033, Kalax.0271s0036, Kalax.0271s0039, Kalax.0272s0003, Kalax.0272s0011, Kalax.0272s0018, Kalax.0272s0026, Kalax.0273s0007, Kalax.0273s0012, Kalax.0273s0017, Kalax.0273s0018,
Kalax.0273s0021, Kalax.0273s0023, Kalax.0273s0024, Kalax.0273s0025, Kalax.0273s0028, Kalax.0273s0032, Kalax.0273s0043, Kalax.0273s0046, Kalax.0273s0049, Kalax.0273s0050, Kalax.0273s0051, Kalax.0273s0054, Kalax.0273s0055, Kalax.0273s0056, Kalax.0273s0057, Kalax.0273s0060, Kalax.0274s0016, Kalax.0274s0028, Kalax.0274s0030, Kalax.0274s0031, Kalax.0274s0032, Kalax.0274s0034, Kalax.0274s0036, Kalax.0275s0002, Kalax.0275s0004,
Kalax.0275s0005, Kalax.0275s0008, Kalax.0275s0017, Kalax.0275s0018, Kalax.0275s0019, Kalax.0275s0022, Kalax.0275s0028, Kalax.0275s0031, Kalax.0275s0034, Kalax.0275s0036, Kalax.0275s0038, Kalax.0275s0041, Kalax.0275s0049, Kalax.0275s0050, Kalax.0275s0054, Kalax.0276s0006, Kalax.0276s0009, Kalax.0276s0017, Kalax.0276s0026, Kalax.0276s0048, Kalax.0277s0013, Kalax.0277s0014, Kalax.0277s0017, Kalax.0277s0019, Kalax.0277s0020,
Kalax.0277s0029, Kalax.0277s0030, Kalax.0277s0035, Kalax.0277s0042, Kalax.0277s0043, Kalax.0277s0049, Kalax.0277s0055, Kalax.0277s0056, Kalax.0277s0059, Kalax.0277s0060, Kalax.0277s0062, Kalax.0277s0064, Kalax.0278s0005, Kalax.0278s0013, Kalax.0278s0017, Kalax.0278s0019, Kalax.0278s0031, Kalax.0278s0032, Kalax.0278s0033, Kalax.0278s0037, Kalax.0278s0043, Kalax.0278s0044, Kalax.0278s0046, Kalax.0278s0049, Kalax.0278s0053,
Kalax.0278s0055, Kalax.0279s0002, Kalax.0279s0003, Kalax.0279s0004, Kalax.0279s0006, Kalax.0279s0008, Kalax.0279s0009, Kalax.0279s0010, Kalax.0279s0012, Kalax.0279s0015, Kalax.0279s0022, Kalax.0279s0023, Kalax.0279s0024, Kalax.0279s0025, Kalax.0279s0028, Kalax.0279s0032, Kalax.0279s0035, Kalax.0279s0044, Kalax.0279s0045, Kalax.0279s0048, Kalax.0279s0051, Kalax.0279s0054, Kalax.0279s0058, Kalax.0280s0009, Kalax.0280s0029,
Kalax.0280s0039, Kalax.0280s0040, Kalax.0280s0042, Kalax.0280s0048, Kalax.0280s0051, Kalax.0280s0054, Kalax.0281s0001, Kalax.0281s0003, Kalax.0281s0006, Kalax.0281s0008, Kalax.0281s0012, Kalax.0281s0013, Kalax.0281s0031, Kalax.0281s0033, Kalax.0281s0034, Kalax.0282s0002, Kalax.0282s0007, Kalax.0282s0009, Kalax.0282s0018, Kalax.0282s0021, Kalax.0282s0024, Kalax.0282s0030, Kalax.0282s0031, Kalax.0283s0004, Kalax.0283s0008,
Kalax.0283s0013, Kalax.0283s0017, Kalax.0283s0018, Kalax.0283s0020, Kalax.0283s0023, Kalax.0283s0036, Kalax.0283s0048, Kalax.0283s0053, Kalax.0284s0001, Kalax.0284s0005, Kalax.0284s0011, Kalax.0284s0016, Kalax.0284s0018, Kalax.0284s0019, Kalax.0284s0020, Kalax.0284s0022, Kalax.0284s0023, Kalax.0284s0028, Kalax.0284s0039, Kalax.0284s0040, Kalax.0284s0044, Kalax.0284s0045, Kalax.0284s0047, Kalax.0284s0049, Kalax.0284s0051,
Kalax.0285s0012, Kalax.0285s0017, Kalax.0285s0020, Kalax.0285s0023, Kalax.0285s0028, Kalax.0285s0030, Kalax.0285s0032, Kalax.0285s0036, Kalax.0285s0045, Kalax.0285s0058, Kalax.0286s0022, Kalax.0286s0025, Kalax.0286s0026, Kalax.0286s0028, Kalax.0286s0031, Kalax.0286s0037, Kalax.0286s0040, Kalax.0287s0007, Kalax.0287s0008, Kalax.0287s0009, Kalax.0287s0011, Kalax.0287s0012, Kalax.0287s0013, Kalax.0287s0022, Kalax.0287s0024,
Kalax.0287s0025, Kalax.0287s0028, Kalax.0287s0043, Kalax.0287s0046, Kalax.0288s0002, Kalax.0288s0012, Kalax.0288s0016, Kalax.0288s0020, Kalax.0288s0031, Kalax.0288s0035, Kalax.0289s0004, Kalax.0289s0005, Kalax.0289s0009, Kalax.0289s0011, Kalax.0289s0019, Kalax.0289s0030, Kalax.0289s0045, Kalax.0289s0046, Kalax.0289s0049, Kalax.0289s0055, Kalax.0290s0003, Kalax.0290s0007, Kalax.0290s0008, Kalax.0290s0012, Kalax.0290s0018,
Kalax.0290s0023, Kalax.0290s0034, Kalax.0290s0035, Kalax.0290s0036, Kalax.0290s0037, Kalax.0290s0048, Kalax.0291s0005, Kalax.0291s0012, Kalax.0291s0015, Kalax.0291s0016, Kalax.0291s0019, Kalax.0291s0020, Kalax.0291s0024, Kalax.0291s0031, Kalax.0291s0038, Kalax.0291s0039, Kalax.0291s0041, Kalax.0291s0043, Kalax.0291s0050, Kalax.0292s0001, Kalax.0292s0002, Kalax.0292s0007, Kalax.0292s0015, Kalax.0292s0016, Kalax.0292s0017,
Kalax.0292s0019, Kalax.0292s0021, Kalax.0292s0024, Kalax.0292s0025, Kalax.0292s0035, Kalax.0292s0036, Kalax.0292s0040, Kalax.0292s0046, Kalax.0292s0052, Kalax.0292s0055, Kalax.0293s0002, Kalax.0293s0007, Kalax.0293s0012, Kalax.0293s0022, Kalax.0293s0023, Kalax.0293s0024, Kalax.0293s0026, Kalax.0293s0035, Kalax.0293s0040, Kalax.0294s0003, Kalax.0294s0004, Kalax.0294s0005, Kalax.0294s0012, Kalax.0294s0013, Kalax.0294s0014,
Kalax.0294s0021, Kalax.0294s0032, Kalax.0295s0003, Kalax.0295s0005, Kalax.0295s0025, Kalax.0296s0005, Kalax.0296s0009, Kalax.0296s0011, Kalax.0296s0016, Kalax.0296s0021, Kalax.0296s0026, Kalax.0296s0031, Kalax.0296s0035, Kalax.0296s0036, Kalax.0296s0040, Kalax.0296s0046, Kalax.0297s0006, Kalax.0297s0008, Kalax.0297s0012, Kalax.0297s0013, Kalax.0297s0015, Kalax.0297s0018, Kalax.0297s0020, Kalax.0297s0024, Kalax.0297s0032,
Kalax.0297s0040, Kalax.0297s0041, Kalax.0297s0044, Kalax.0297s0046, Kalax.0297s0049, Kalax.0297s0051, Kalax.0297s0052, Kalax.0297s0055, Kalax.0298s0008, Kalax.0298s0011, Kalax.0298s0014, Kalax.0298s0018, Kalax.0298s0019, Kalax.0298s0020, Kalax.0298s0023, Kalax.0298s0024, Kalax.0298s0027, Kalax.0298s0038, Kalax.0298s0040, Kalax.0298s0043, Kalax.0298s0050, Kalax.0298s0052, Kalax.0298s0057, Kalax.0298s0058, Kalax.0298s0059,
Kalax.0298s0060, Kalax.0298s0066, Kalax.0298s0067, Kalax.0298s0069, Kalax.0298s0071, Kalax.0299s0010, Kalax.0299s0018, Kalax.0299s0022, Kalax.0299s0024, Kalax.0299s0026, Kalax.0299s0027, Kalax.0299s0029, Kalax.0300s0001, Kalax.0300s0004, Kalax.0300s0007, Kalax.0300s0008, Kalax.0300s0010, Kalax.0300s0012, Kalax.0300s0020, Kalax.0300s0021, Kalax.0300s0028, Kalax.0300s0031, Kalax.0300s0032, Kalax.0300s0034, Kalax.0300s0038,
Kalax.0300s0039, Kalax.0300s0041, Kalax.0300s0042, Kalax.0300s0044, Kalax.0300s0050, Kalax.0300s0051, Kalax.0301s0006, Kalax.0301s0007, Kalax.0301s0010, Kalax.0301s0017, Kalax.0302s0008, Kalax.0302s0014, Kalax.0302s0022, Kalax.0302s0031, Kalax.0302s0033, Kalax.0302s0037, Kalax.0302s0042, Kalax.0302s0045, Kalax.0302s0048, Kalax.0302s0050, Kalax.0302s0051, Kalax.0302s0056, Kalax.0303s0008, Kalax.0303s0012, Kalax.0303s0015,
Kalax.0303s0024, Kalax.0303s0029, Kalax.0303s0030, Kalax.0303s0041, Kalax.0303s0043, Kalax.0303s0048, Kalax.0303s0049, Kalax.0304s0005, Kalax.0304s0017, Kalax.0304s0023, Kalax.0304s0034, Kalax.0304s0036, Kalax.0304s0037, Kalax.0304s0039, Kalax.0305s0007, Kalax.0305s0011, Kalax.0305s0013, Kalax.0305s0018, Kalax.0305s0019, Kalax.0305s0034, Kalax.0305s0041, Kalax.0305s0043, Kalax.0305s0044, Kalax.0306s0007, Kalax.0306s0008,
Kalax.0306s0012, Kalax.0306s0013, Kalax.0306s0014, Kalax.0306s0020, Kalax.0306s0021, Kalax.0306s0026, Kalax.0307s0018, Kalax.0307s0022, Kalax.0307s0026, Kalax.0307s0030, Kalax.0307s0033, Kalax.0307s0036, Kalax.0307s0039, Kalax.0307s0046, Kalax.0308s0005, Kalax.0308s0007, Kalax.0308s0026, Kalax.0308s0029, Kalax.0308s0034, Kalax.0308s0036, Kalax.0308s0037, Kalax.0309s0006, Kalax.0309s0011, Kalax.0309s0016, Kalax.0309s0021,
Kalax.0309s0026, Kalax.0309s0029, Kalax.0309s0031, Kalax.0309s0037, Kalax.0310s0003, Kalax.0310s0005, Kalax.0310s0007, Kalax.0310s0008, Kalax.0310s0009, Kalax.0310s0010, Kalax.0310s0014, Kalax.0310s0016, Kalax.0310s0025, Kalax.0310s0028, Kalax.0310s0031, Kalax.0310s0033, Kalax.0310s0042, Kalax.0310s0047, Kalax.0310s0048, Kalax.0310s0049, Kalax.0310s0052, Kalax.0310s0053, Kalax.0310s0063, Kalax.0310s0064, Kalax.0310s0068,
Kalax.0311s0004, Kalax.0311s0008, Kalax.0311s0015, Kalax.0311s0018, Kalax.0311s0021, Kalax.0311s0024, Kalax.0311s0025, Kalax.0311s0026, Kalax.0311s0027, Kalax.0311s0030, Kalax.0311s0031, Kalax.0311s0032, Kalax.0311s0034, Kalax.0311s0036, Kalax.0311s0046, Kalax.0311s0047, Kalax.0312s0001, Kalax.0312s0004, Kalax.0312s0005, Kalax.0312s0006, Kalax.0312s0009, Kalax.0312s0010, Kalax.0312s0011, Kalax.0312s0026, Kalax.0312s0032,
Kalax.0313s0015, Kalax.0313s0018, Kalax.0313s0029, Kalax.0313s0030, Kalax.0313s0031, Kalax.0314s0006, Kalax.0314s0015, Kalax.0314s0025, Kalax.0314s0030, Kalax.0314s0032, Kalax.0314s0034, Kalax.0314s0041, Kalax.0315s0015, Kalax.0315s0023, Kalax.0315s0025, Kalax.0315s0029, Kalax.0315s0034, Kalax.0316s0004, Kalax.0316s0007, Kalax.0316s0018, Kalax.0316s0023, Kalax.0316s0024, Kalax.0316s0025, Kalax.0316s0027, Kalax.0316s0028,
Kalax.0316s0031, Kalax.0316s0039, Kalax.0316s0042, Kalax.0316s0043, Kalax.0316s0046, Kalax.0317s0007, Kalax.0317s0018, Kalax.0317s0024, Kalax.0317s0026, Kalax.0317s0028, Kalax.0317s0029, Kalax.0317s0030, Kalax.0317s0034, Kalax.0317s0043, Kalax.0318s0010, Kalax.0318s0011, Kalax.0318s0013, Kalax.0318s0025, Kalax.0318s0030, Kalax.0318s0034, Kalax.0318s0037, Kalax.0319s0008, Kalax.0319s0014, Kalax.0319s0015, Kalax.0319s0028,
Kalax.0319s0029, Kalax.0319s0032, Kalax.0319s0048, Kalax.0320s0001, Kalax.0320s0008, Kalax.0320s0012, Kalax.0320s0013, Kalax.0320s0015, Kalax.0320s0023, Kalax.0320s0024, Kalax.0320s0030, Kalax.0320s0037, Kalax.0320s0047, Kalax.0321s0007, Kalax.0321s0016, Kalax.0321s0020, Kalax.0321s0021, Kalax.0321s0031, Kalax.0321s0038, Kalax.0321s0039, Kalax.0321s0040, Kalax.0322s0001, Kalax.0322s0017, Kalax.0322s0019, Kalax.0322s0021,
Kalax.0322s0022, Kalax.0322s0023, Kalax.0322s0026, Kalax.0322s0029, Kalax.0322s0030, Kalax.0322s0032, Kalax.0322s0036, Kalax.0322s0037, Kalax.0322s0042, Kalax.0322s0054, Kalax.0322s0057, Kalax.0322s0061, Kalax.0322s0062, Kalax.0323s0008, Kalax.0323s0019, Kalax.0323s0021, Kalax.0324s0005, Kalax.0324s0007, Kalax.0324s0008, Kalax.0324s0010, Kalax.0324s0020, Kalax.0324s0021, Kalax.0324s0023, Kalax.0324s0031, Kalax.0324s0032,
Kalax.0324s0033, Kalax.0325s0001, Kalax.0325s0002, Kalax.0325s0006, Kalax.0325s0014, Kalax.0325s0022, Kalax.0325s0024, Kalax.0325s0026, Kalax.0325s0027, Kalax.0326s0011, Kalax.0326s0014, Kalax.0326s0029, Kalax.0326s0035, Kalax.0327s0001, Kalax.0327s0002, Kalax.0327s0007, Kalax.0327s0009, Kalax.0327s0015, Kalax.0327s0016, Kalax.0327s0017, Kalax.0327s0023, Kalax.0327s0026, Kalax.0327s0027, Kalax.0327s0030, Kalax.0327s0039,
Kalax.0327s0041, Kalax.0327s0053, Kalax.0328s0011, Kalax.0328s0012, Kalax.0328s0016, Kalax.0328s0017, Kalax.0328s0021, Kalax.0328s0027, Kalax.0328s0029, Kalax.0328s0039, Kalax.0328s0044, Kalax.0328s0048, Kalax.0329s0003, Kalax.0329s0004, Kalax.0329s0005, Kalax.0329s0008, Kalax.0329s0009, Kalax.0329s0014, Kalax.0329s0015, Kalax.0329s0017, Kalax.0329s0019, Kalax.0329s0023, Kalax.0329s0027, Kalax.0329s0033, Kalax.0329s0035,
Kalax.0329s0045, Kalax.0329s0046, Kalax.0329s0047, Kalax.0329s0051, Kalax.0329s0060, Kalax.0330s0004, Kalax.0330s0006, Kalax.0330s0013, Kalax.0330s0014, Kalax.0330s0018, Kalax.0330s0019, Kalax.0330s0026, Kalax.0330s0027, Kalax.0330s0029, Kalax.0330s0033, Kalax.0330s0035, Kalax.0330s0036, Kalax.0330s0040, Kalax.0331s0009, Kalax.0331s0012, Kalax.0331s0014, Kalax.0331s0018, Kalax.0331s0020, Kalax.0331s0027, Kalax.0332s0002,
Kalax.0332s0006, Kalax.0332s0018, Kalax.0332s0019, Kalax.0333s0002, Kalax.0333s0003, Kalax.0333s0007, Kalax.0333s0014, Kalax.0333s0021, Kalax.0333s0024, Kalax.0333s0027, Kalax.0333s0029, Kalax.0333s0035, Kalax.0333s0036, Kalax.0333s0038, Kalax.0333s0042, Kalax.0333s0046, Kalax.0333s0053, Kalax.0333s0054, Kalax.0334s0001, Kalax.0334s0008, Kalax.0334s0010, Kalax.0334s0014, Kalax.0334s0038, Kalax.0335s0004, Kalax.0335s0006,
Kalax.0335s0015, Kalax.0335s0018, Kalax.0335s0019, Kalax.0335s0020, Kalax.0335s0021, Kalax.0335s0031, Kalax.0336s0006, Kalax.0336s0021, Kalax.0336s0022, Kalax.0336s0024, Kalax.0336s0025, Kalax.0336s0026, Kalax.0336s0028, Kalax.0336s0034, Kalax.0336s0035, Kalax.0336s0043, Kalax.0336s0053, Kalax.0337s0003, Kalax.0337s0008, Kalax.0337s0014, Kalax.0337s0015, Kalax.0337s0021, Kalax.0337s0023, Kalax.0337s0024, Kalax.0337s0028,
Kalax.0338s0011, Kalax.0338s0016, Kalax.0338s0018, Kalax.0338s0025, Kalax.0338s0026, Kalax.0338s0028, Kalax.0339s0001, Kalax.0339s0003, Kalax.0339s0015, Kalax.0340s0009, Kalax.0340s0023, Kalax.0340s0024, Kalax.0340s0029, Kalax.0340s0036, Kalax.0340s0039, Kalax.0341s0002, Kalax.0341s0003, Kalax.0341s0004, Kalax.0341s0009, Kalax.0341s0012, Kalax.0341s0015, Kalax.0341s0016, Kalax.0341s0017, Kalax.0341s0031, Kalax.0341s0033,
Kalax.0341s0052, Kalax.0341s0057, Kalax.0341s0059, Kalax.0342s0007, Kalax.0342s0008, Kalax.0342s0010, Kalax.0342s0022, Kalax.0342s0023, Kalax.0342s0025, Kalax.0342s0029, Kalax.0342s0030, Kalax.0342s0035, Kalax.0343s0011, Kalax.0343s0015, Kalax.0343s0018, Kalax.0343s0023, Kalax.0344s0006, Kalax.0344s0008, Kalax.0344s0009, Kalax.0344s0013, Kalax.0344s0019, Kalax.0345s0002, Kalax.0345s0004, Kalax.0345s0006, Kalax.0345s0009,
Kalax.0345s0012, Kalax.0345s0021, Kalax.0345s0022, Kalax.0345s0023, Kalax.0345s0024, Kalax.0345s0028, Kalax.0345s0037, Kalax.0345s0038, Kalax.0345s0046, Kalax.0345s0047, Kalax.0345s0049, Kalax.0345s0054, Kalax.0346s0006, Kalax.0346s0009, Kalax.0346s0020, Kalax.0346s0025, Kalax.0346s0031, Kalax.0346s0036, Kalax.0346s0037, Kalax.0347s0004, Kalax.0347s0008, Kalax.0347s0013, Kalax.0347s0020, Kalax.0347s0035, Kalax.0347s0036,
Kalax.0347s0041, Kalax.0347s0047, Kalax.0348s0024, Kalax.0348s0025, Kalax.0348s0029, Kalax.0348s0032, Kalax.0348s0036, Kalax.0348s0038, Kalax.0349s0005, Kalax.0349s0006, Kalax.0349s0007, Kalax.0349s0010, Kalax.0349s0012, Kalax.0349s0014, Kalax.0349s0018, Kalax.0349s0026, Kalax.0349s0029, Kalax.0349s0031, Kalax.0349s0040, Kalax.0350s0003, Kalax.0350s0021, Kalax.0350s0022, Kalax.0350s0023, Kalax.0351s0008, Kalax.0351s0012,
Kalax.0351s0014, Kalax.0351s0018, Kalax.0351s0019, Kalax.0351s0022, Kalax.0351s0030, Kalax.0351s0037, Kalax.0351s0043, Kalax.0351s0049, Kalax.0351s0052, Kalax.0351s0053, Kalax.0351s0058, Kalax.0351s0059, Kalax.0352s0008, Kalax.0352s0009, Kalax.0352s0012, Kalax.0352s0013, Kalax.0352s0015, Kalax.0352s0017, Kalax.0352s0024, Kalax.0352s0025, Kalax.0352s0027, Kalax.0352s0038, Kalax.0352s0046, Kalax.0352s0048, Kalax.0352s0054,
Kalax.0352s0055, Kalax.0352s0056, Kalax.0352s0058, Kalax.0353s0006, Kalax.0353s0012, Kalax.0353s0015, Kalax.0353s0018, Kalax.0354s0002, Kalax.0354s0003, Kalax.0354s0009, Kalax.0354s0010, Kalax.0354s0014, Kalax.0354s0017, Kalax.0354s0028, Kalax.0354s0030, Kalax.0354s0031, Kalax.0354s0037, Kalax.0354s0042, Kalax.0355s0002, Kalax.0355s0010, Kalax.0355s0015, Kalax.0355s0016, Kalax.0355s0028, Kalax.0355s0030, Kalax.0355s0034,
Kalax.0356s0006, Kalax.0356s0008, Kalax.0356s0013, Kalax.0356s0014, Kalax.0356s0027, Kalax.0356s0038, Kalax.0356s0039, Kalax.0357s0006, Kalax.0357s0007, Kalax.0357s0011, Kalax.0357s0012, Kalax.0357s0020, Kalax.0357s0023, Kalax.0357s0024, Kalax.0358s0001, Kalax.0358s0007, Kalax.0358s0008, Kalax.0358s0023, Kalax.0358s0025, Kalax.0358s0027, Kalax.0358s0029, Kalax.0358s0034, Kalax.0359s0013, Kalax.0359s0026, Kalax.0360s0004,
Kalax.0360s0005, Kalax.0360s0009, Kalax.0360s0013, Kalax.0360s0015, Kalax.0360s0019, Kalax.0360s0020, Kalax.0360s0037, Kalax.0360s0039, Kalax.0360s0048, Kalax.0360s0052, Kalax.0361s0007, Kalax.0361s0008, Kalax.0361s0013, Kalax.0361s0019, Kalax.0361s0031, Kalax.0361s0032, Kalax.0361s0036, Kalax.0361s0038, Kalax.0361s0039, Kalax.0361s0040, Kalax.0361s0046, Kalax.0362s0002, Kalax.0362s0013, Kalax.0362s0015, Kalax.0362s0016,
Kalax.0362s0017, Kalax.0362s0018, Kalax.0362s0025, Kalax.0362s0033, Kalax.0362s0039, Kalax.0362s0040, Kalax.0362s0041, Kalax.0363s0005, Kalax.0363s0011, Kalax.0363s0012, Kalax.0363s0013, Kalax.0363s0031, Kalax.0363s0039, Kalax.0363s0040, Kalax.0363s0049, Kalax.0364s0002, Kalax.0364s0003, Kalax.0364s0004, Kalax.0364s0006, Kalax.0364s0008, Kalax.0364s0013, Kalax.0364s0016, Kalax.0364s0022, Kalax.0364s0023, Kalax.0364s0024,
Kalax.0364s0025, Kalax.0364s0027, Kalax.0364s0031, Kalax.0364s0033, Kalax.0364s0038, Kalax.0365s0001, Kalax.0365s0006, Kalax.0365s0008, Kalax.0365s0011, Kalax.0365s0015, Kalax.0365s0023, Kalax.0365s0025, Kalax.0365s0030, Kalax.0365s0033, Kalax.0366s0002, Kalax.0366s0003, Kalax.0366s0019, Kalax.0366s0022, Kalax.0366s0032, Kalax.0366s0034, Kalax.0367s0014, Kalax.0367s0015, Kalax.0368s0005, Kalax.0368s0007, Kalax.0368s0010,
Kalax.0368s0014, Kalax.0368s0018, Kalax.0368s0019, Kalax.0368s0028, Kalax.0368s0035, Kalax.0368s0039, Kalax.0369s0004, Kalax.0369s0005, Kalax.0369s0016, Kalax.0369s0029, Kalax.0369s0033, Kalax.0369s0034, Kalax.0369s0035, Kalax.0369s0037, Kalax.0369s0044, Kalax.0370s0003, Kalax.0370s0004, Kalax.0370s0005, Kalax.0370s0009, Kalax.0370s0014, Kalax.0370s0023, Kalax.0370s0028, Kalax.0370s0029, Kalax.0371s0014, Kalax.0371s0015,
Kalax.0371s0016, Kalax.0371s0020, Kalax.0371s0022, Kalax.0371s0024, Kalax.0371s0025, Kalax.0371s0031, Kalax.0371s0041, Kalax.0371s0042, Kalax.0371s0047, Kalax.0371s0050, Kalax.0371s0055, Kalax.0371s0056, Kalax.0372s0002, Kalax.0372s0003, Kalax.0372s0005, Kalax.0372s0011, Kalax.0372s0012, Kalax.0372s0014, Kalax.0372s0023, Kalax.0372s0024, Kalax.0372s0025, Kalax.0372s0026, Kalax.0372s0032, Kalax.0372s0034, Kalax.0372s0037,
Kalax.0373s0003, Kalax.0373s0031, Kalax.0373s0032, Kalax.0373s0033, Kalax.0373s0036, Kalax.0375s0014, Kalax.0375s0015, Kalax.0375s0016, Kalax.0375s0020, Kalax.0375s0021, Kalax.0375s0023, Kalax.0375s0024, Kalax.0375s0026, Kalax.0375s0028, Kalax.0375s0031, Kalax.0375s0032, Kalax.0375s0034, Kalax.0375s0037, Kalax.0375s0038, Kalax.0375s0040, Kalax.0375s0048, Kalax.0375s0050, Kalax.0375s0053, Kalax.0375s0055, Kalax.0375s0056,
Kalax.0376s0014, Kalax.0376s0017, Kalax.0376s0019, Kalax.0376s0024, Kalax.0376s0028, Kalax.0376s0033, Kalax.0377s0007, Kalax.0377s0012, Kalax.0377s0014, Kalax.0377s0018, Kalax.0377s0019, Kalax.0377s0020, Kalax.0377s0021, Kalax.0377s0022, Kalax.0377s0028, Kalax.0377s0029, Kalax.0377s0039, Kalax.0377s0053, Kalax.0377s0058, Kalax.0377s0061, Kalax.0378s0020, Kalax.0378s0021, Kalax.0379s0010, Kalax.0379s0015, Kalax.0379s0017,
Kalax.0379s0018, Kalax.0379s0019, Kalax.0379s0020, Kalax.0379s0029, Kalax.0380s0005, Kalax.0380s0009, Kalax.0380s0010, Kalax.0380s0017, Kalax.0380s0025, Kalax.0380s0026, Kalax.0380s0031, Kalax.0381s0001, Kalax.0381s0004, Kalax.0381s0017, Kalax.0381s0025, Kalax.0381s0028, Kalax.0382s0006, Kalax.0382s0020, Kalax.0382s0021, Kalax.0382s0037, Kalax.0383s0001, Kalax.0383s0004, Kalax.0383s0010, Kalax.0383s0016, Kalax.0383s0026,
Kalax.0383s0030, Kalax.0383s0032, Kalax.0383s0037, Kalax.0383s0038, Kalax.0384s0004, Kalax.0384s0006, Kalax.0384s0014, Kalax.0384s0018, Kalax.0384s0019, Kalax.0384s0020, Kalax.0384s0023, Kalax.0384s0025, Kalax.0384s0032, Kalax.0384s0035, Kalax.0385s0006, Kalax.0385s0007, Kalax.0385s0013, Kalax.0385s0015, Kalax.0385s0016, Kalax.0385s0017, Kalax.0385s0019, Kalax.0385s0024, Kalax.0385s0029, Kalax.0385s0031, Kalax.0385s0032,
Kalax.0385s0033, Kalax.0385s0040, Kalax.0385s0041, Kalax.0385s0042, Kalax.0385s0046, Kalax.0385s0047, Kalax.0386s0002, Kalax.0386s0010, Kalax.0386s0012, Kalax.0386s0027, Kalax.0386s0034, Kalax.0387s0001, Kalax.0387s0002, Kalax.0387s0006, Kalax.0387s0009, Kalax.0387s0013, Kalax.0387s0017, Kalax.0387s0027, Kalax.0387s0030, Kalax.0387s0032, Kalax.0387s0037, Kalax.0387s0039, Kalax.0387s0045, Kalax.0387s0049, Kalax.0387s0053,
Kalax.0387s0055, Kalax.0387s0056, Kalax.0388s0004, Kalax.0388s0012, Kalax.0388s0016, Kalax.0388s0017, Kalax.0388s0027, Kalax.0388s0028, Kalax.0388s0029, Kalax.0388s0030, Kalax.0388s0032, Kalax.0388s0034, Kalax.0388s0040, Kalax.0388s0043, Kalax.0389s0012, Kalax.0389s0021, Kalax.0389s0023, Kalax.0389s0032, Kalax.0390s0002, Kalax.0390s0013, Kalax.0390s0014, Kalax.0390s0017, Kalax.0390s0023, Kalax.0390s0024, Kalax.0390s0025,
Kalax.0391s0011, Kalax.0391s0015, Kalax.0391s0022, Kalax.0391s0031, Kalax.0391s0034, Kalax.0392s0003, Kalax.0392s0014, Kalax.0392s0016, Kalax.0392s0017, Kalax.0392s0019, Kalax.0392s0021, Kalax.0393s0007, Kalax.0393s0009, Kalax.0393s0012, Kalax.0393s0014, Kalax.0393s0017, Kalax.0393s0020, Kalax.0393s0028, Kalax.0393s0030, Kalax.0393s0032, Kalax.0393s0036, Kalax.0393s0040, Kalax.0393s0041, Kalax.0393s0043, Kalax.0394s0014,
Kalax.0394s0019, Kalax.0394s0028, Kalax.0394s0034, Kalax.0394s0041, Kalax.0394s0043, Kalax.0394s0046, Kalax.0395s0006, Kalax.0395s0012, Kalax.0395s0013, Kalax.0395s0018, Kalax.0395s0019, Kalax.0395s0021, Kalax.0395s0030, Kalax.0395s0034, Kalax.0395s0037, Kalax.0396s0001, Kalax.0396s0007, Kalax.0396s0012, Kalax.0396s0024, Kalax.0396s0031, Kalax.0396s0037, Kalax.0396s0038, Kalax.0396s0043, Kalax.0396s0046, Kalax.0396s0049,
Kalax.0397s0006, Kalax.0397s0010, Kalax.0397s0023, Kalax.0397s0028, Kalax.0398s0005, Kalax.0398s0007, Kalax.0398s0009, Kalax.0398s0010, Kalax.0398s0011, Kalax.0398s0012, Kalax.0398s0016, Kalax.0398s0019, Kalax.0398s0025, Kalax.0398s0027, Kalax.0398s0029, Kalax.0398s0035, Kalax.0399s0001, Kalax.0399s0003, Kalax.0399s0018, Kalax.0399s0022, Kalax.0399s0029, Kalax.0399s0032, Kalax.0399s0034, Kalax.0399s0035, Kalax.0399s0044,
Kalax.0399s0046, Kalax.0400s0008, Kalax.0400s0025, Kalax.0400s0029, Kalax.0401s0002, Kalax.0401s0009, Kalax.0401s0010, Kalax.0401s0011, Kalax.0401s0017, Kalax.0402s0008, Kalax.0402s0011, Kalax.0402s0021, Kalax.0402s0023, Kalax.0402s0024, Kalax.0402s0027, Kalax.0402s0042, Kalax.0402s0045, Kalax.0403s0006, Kalax.0403s0008, Kalax.0403s0009, Kalax.0403s0010, Kalax.0403s0012, Kalax.0403s0020, Kalax.0403s0030, Kalax.0403s0032,
Kalax.0403s0038, Kalax.0404s0006, Kalax.0404s0010, Kalax.0404s0011, Kalax.0404s0015, Kalax.0404s0020, Kalax.0405s0010, Kalax.0405s0011, Kalax.0405s0022, Kalax.0406s0003, Kalax.0406s0004, Kalax.0406s0007, Kalax.0406s0008, Kalax.0406s0012, Kalax.0406s0014, Kalax.0406s0017, Kalax.0406s0021, Kalax.0406s0022, Kalax.0407s0004, Kalax.0407s0010, Kalax.0407s0015, Kalax.0407s0017, Kalax.0407s0022, Kalax.0407s0023, Kalax.0407s0025,
Kalax.0407s0030, Kalax.0407s0032, Kalax.0407s0033, Kalax.0407s0035, Kalax.0407s0036, Kalax.0407s0037, Kalax.0407s0038, Kalax.0407s0039, Kalax.0407s0040, Kalax.0407s0041, Kalax.0407s0042, Kalax.0407s0046, Kalax.0407s0047, Kalax.0408s0011, Kalax.0408s0017, Kalax.0408s0019, Kalax.0408s0021, Kalax.0408s0026, Kalax.0408s0028, Kalax.0408s0029, Kalax.0408s0031, Kalax.0408s0045, Kalax.0409s0001, Kalax.0409s0010, Kalax.0409s0012,
Kalax.0409s0014, Kalax.0409s0017, Kalax.0409s0018, Kalax.0409s0023, Kalax.0409s0029, Kalax.0409s0030, Kalax.0409s0031, Kalax.0409s0036, Kalax.0409s0037, Kalax.0409s0038, Kalax.0410s0003, Kalax.0410s0004, Kalax.0410s0007, Kalax.0410s0008, Kalax.0410s0010, Kalax.0410s0012, Kalax.0410s0018, Kalax.0410s0019, Kalax.0410s0022, Kalax.0410s0023, Kalax.0410s0029, Kalax.0410s0034, Kalax.0410s0039, Kalax.0410s0040, Kalax.0411s0013,
Kalax.0411s0017, Kalax.0411s0023, Kalax.0411s0026, Kalax.0411s0029, Kalax.0411s0035, Kalax.0412s0003, Kalax.0412s0011, Kalax.0413s0002, Kalax.0413s0007, Kalax.0413s0008, Kalax.0413s0014, Kalax.0413s0017, Kalax.0413s0022, Kalax.0413s0025, Kalax.0413s0034, Kalax.0414s0004, Kalax.0414s0012, Kalax.0414s0014, Kalax.0414s0015, Kalax.0414s0026, Kalax.0414s0027, Kalax.0414s0031, Kalax.0414s0033, Kalax.0414s0036, Kalax.0415s0005,
Kalax.0415s0007, Kalax.0415s0009, Kalax.0415s0011, Kalax.0415s0014, Kalax.0415s0015, Kalax.0415s0016, Kalax.0415s0024, Kalax.0415s0031, Kalax.0415s0032, Kalax.0416s0004, Kalax.0416s0027, Kalax.0417s0011, Kalax.0417s0025, Kalax.0418s0001, Kalax.0418s0002, Kalax.0418s0008, Kalax.0418s0015, Kalax.0418s0019, Kalax.0418s0032, Kalax.0418s0034, Kalax.0418s0035, Kalax.0418s0036, Kalax.0418s0038, Kalax.0418s0043, Kalax.0419s0004,
Kalax.0419s0008, Kalax.0419s0009, Kalax.0419s0010, Kalax.0419s0011, Kalax.0419s0014, Kalax.0420s0002, Kalax.0420s0005, Kalax.0420s0010, Kalax.0420s0012, Kalax.0420s0016, Kalax.0420s0020, Kalax.0420s0026, Kalax.0420s0030, Kalax.0420s0031, Kalax.0420s0033, Kalax.0420s0036, Kalax.0420s0044, Kalax.0420s0053, Kalax.0421s0001, Kalax.0421s0006, Kalax.0421s0007, Kalax.0421s0010, Kalax.0421s0013, Kalax.0421s0019, Kalax.0421s0021,
Kalax.0421s0023, Kalax.0421s0026, Kalax.0421s0029, Kalax.0421s0032, Kalax.0421s0042, Kalax.0421s0043, Kalax.0421s0044, Kalax.0421s0046, Kalax.0421s0048, Kalax.0421s0049, Kalax.0421s0050, Kalax.0421s0054, Kalax.0422s0013, Kalax.0422s0021, Kalax.0422s0029, Kalax.0422s0030, Kalax.0422s0031, Kalax.0423s0001, Kalax.0423s0003, Kalax.0423s0004, Kalax.0423s0006, Kalax.0423s0010, Kalax.0423s0013, Kalax.0423s0018, Kalax.0423s0020,
Kalax.0423s0027, Kalax.0423s0030, Kalax.0423s0031, Kalax.0423s0032, Kalax.0424s0004, Kalax.0424s0006, Kalax.0424s0007, Kalax.0424s0015, Kalax.0425s0006, Kalax.0425s0019, Kalax.0425s0020, Kalax.0425s0035, Kalax.0425s0036, Kalax.0426s0020, Kalax.0426s0021, Kalax.0426s0029, Kalax.0427s0009, Kalax.0427s0022, Kalax.0427s0025, Kalax.0427s0026, Kalax.0427s0027, Kalax.0427s0028, Kalax.0427s0029, Kalax.0428s0003, Kalax.0428s0007,
Kalax.0428s0023, Kalax.0428s0027, Kalax.0429s0003, Kalax.0429s0004, Kalax.0429s0007, Kalax.0429s0011, Kalax.0429s0014, Kalax.0429s0019, Kalax.0429s0021, Kalax.0429s0025, Kalax.0429s0026, Kalax.0429s0031, Kalax.0430s0003, Kalax.0430s0009, Kalax.0430s0015, Kalax.0430s0021, Kalax.0430s0022, Kalax.0430s0025, Kalax.0430s0028, Kalax.0430s0029, Kalax.0431s0008, Kalax.0431s0017, Kalax.0431s0019, Kalax.0431s0025, Kalax.0432s0003,
Kalax.0432s0010, Kalax.0432s0015, Kalax.0432s0020, Kalax.0432s0030, Kalax.0432s0031, Kalax.0433s0001, Kalax.0433s0002, Kalax.0433s0014, Kalax.0433s0016, Kalax.0433s0021, Kalax.0433s0023, Kalax.0434s0002, Kalax.0434s0005, Kalax.0434s0013, Kalax.0434s0020, Kalax.0434s0026, Kalax.0434s0027, Kalax.0434s0028, Kalax.0434s0032, Kalax.0434s0033, Kalax.0434s0037, Kalax.0435s0003, Kalax.0435s0004, Kalax.0435s0008, Kalax.0435s0009,
Kalax.0435s0010, Kalax.0435s0023, Kalax.0435s0026, Kalax.0435s0039, Kalax.0436s0002, Kalax.0436s0009, Kalax.0436s0010, Kalax.0436s0013, Kalax.0436s0014, Kalax.0437s0001, Kalax.0437s0005, Kalax.0437s0028, Kalax.0437s0041, Kalax.0437s0042, Kalax.0437s0046, Kalax.0437s0050, Kalax.0437s0052, Kalax.0438s0033, Kalax.0438s0036, Kalax.0439s0007, Kalax.0439s0008, Kalax.0439s0009, Kalax.0439s0014, Kalax.0439s0015, Kalax.0439s0016
